FAD biosynthesis in Enterobacillus tribolii

Class: Cofactor biosynthesis. Proteins placed by automatic annotation (unreviewed entries).

Sub-pathway: FAD from FMN
Step 1 of 1: FAD synthase (EC 2.7.7.2); riboflavin kinase (EC 2.7.1.26). Genes: C8D90_105159 (A0A370QQ17)
  FMN + ATP + H(+) = FAD + diphosphate [RHEA:17237]
  riboflavin + ATP = FMN + ADP + H(+) [RHEA:14357]
